Organism: Cardamine hirsuta
Source: MapMan bin assignment (PLAZA 5.0)

Component a/SPO11 (2):
CARHR046990, CARHR087750

Component b/MTOP6b (1):
CARHR052570

Accessory component MIDGET (1):
CARHR188820

Accessory component RHL1 (1):
CARHR037990

MapMan bin: Cell cycle organisation > mitosis and meiosis > meiotic recombination > meiotic double strand break initiation > meiotic topoisomerase-VI complex
Identifier: 13.3.5.2.1
Parent bin: Cell cycle organisation > mitosis and meiosis > meiotic recombination > meiotic double strand break initiation
Child terms with annotated genes: Cell cycle organisation > mitosis and meiosis > meiotic recombination > meiotic double strand break initiation > meiotic topoisomerase-VI complex > component a/SPO11 (2); Cell cycle organisation > mitosis and meiosis > meiotic recombination > meiotic double strand break initiation > meiotic topoisomerase-VI complex > component b/MTOP6b (1); Cell cycle organisation > mitosis and meiosis > meiotic recombination > meiotic double strand break initiation > meiotic topoisomerase-VI complex > accessory component MIDGET (1); Cell cycle organisation > mitosis and meiosis > meiotic recombination > meiotic double strand break initiation > meiotic topoisomerase-VI complex > accessory component RHL1 (1)
